A KEGG organism pathway
Organism: Photorhabdus asymbiotica (Prokaryotes > Bacteria > Enterobacteria > Photorhabdus)
Derived from the reference map by orthology, which does not show that the pathway is active here.

Reaction sequence 1:
Step 1: Phosphatidate => CDP-diacylglycerol. CTP + Phosphatidate <=> Diphosphate + CDP-diacylglycerol (R01799, EC 2.7.7.41). Catalysed by phosphatidate cytidylyltransferase: PAU_04265, cdsA (PAU_00650).
Step 2: CDP-diacylglycerol => Phosphatidylserine. CDP-diacylglycerol + L-Serine <=> CMP + Phosphatidylserine (R01800, EC 2.7.8.8). Catalysed by CDP-diacylglycerol---serine O-phosphatidyltransferase: pssA (PAU_03189).
Step 3: Phosphatidylserine => Phosphatidylethanolamine. Phosphatidylserine <=> Phosphatidylethanolamine + CO2 (R02055, EC 4.1.1.65). Catalysed by phosphatidylserine decarboxylase: psd (PAU_04090).

Further reactions:
* 1,2-Diacyl-sn-glycerol => Phosphatidate. ATP + 1,2-Diacyl-sn-glycerol <=> ADP + Phosphatidate (R02240, EC 2.7.1.107). Catalysed by diacylglycerol kinase (ATP): dgkA (PAU_03928).
* sn-Glycero-3-phosphocholine => sn-Glycerol 3-phosphate + Choline. sn-Glycero-3-phosphocholine + H2O <=> Choline + sn-Glycerol 3-phosphate (R01030, EC 3.1.4.46). Catalysed by glycerophosphoryl diester phosphodiesterase: glpQ (PAU_03742).
* sn-Glycerol 3-phosphate <=> Glycerone phosphate. sn-Glycerol 3-phosphate + NAD+ <=> Glycerone phosphate + NADH + H+ (R00842, EC 1.1.1.94). Catalysed by glycerol-3-phosphate dehydrogenase (NAD(P)+): gpsA (PAU_04346).
* 1-Acyl-sn-glycerol 3-phosphate => Phosphatidate. Phosphatidate + CoA <=> 1-Acyl-sn-glycerol 3-phosphate + Acyl-CoA (R02241, EC 2.3.1.51). Catalysed by 1-acyl-sn-glycerol-3-phosphate acyltransferase: plsC (PAU_03525).
* sn-Glycerol 1-phosphate => Heptaprenylglyceryl phosphate. sn-Glycerol 1-phosphate + all-trans-Heptaprenyl diphosphate <=> Heptaprenylglyceryl phosphate + Diphosphate (R12699, EC 2.5.1.-). Catalysed by heptaprenylglyceryl phosphate synthase: pcrB (PAU_01282).
* sn-Glycerol 3-phosphate <=> Glycerone phosphate. sn-Glycerol 3-phosphate + NADP+ <=> Glycerone phosphate + NADPH + H+ (R00844, EC 1.1.1.94). Catalysed by glycerol-3-phosphate dehydrogenase (NAD(P)+): gpsA.
* sn-Glycerol 3-phosphate <=> Glycerone phosphate. sn-Glycerol 3-phosphate + FAD <=> Glycerone phosphate + FADH2 (R00848, EC 1.1.5.3). Catalysed by glycerol-3-phosphate dehydrogenase: glpD (PAU_00133).
* sn-Glycerol 3-phosphate => 1-Acyl-sn-glycerol 3-phosphate. sn-Glycerol 3-phosphate + Acyl-CoA <=> 1-Acyl-sn-glycerol 3-phosphate + CoA (R00851, EC 2.3.1.15). Catalysed by glycerol-3-phosphate O-acyltransferase: plsB (PAU_03929).
* sn-Glycerol 3-phosphate => 1-Acyl-sn-glycerol 3-phosphate. Acyl phosphate + sn-Glycerol 3-phosphate <=> 1-Acyl-sn-glycerol 3-phosphate + Orthophosphate (R12241, EC 2.3.1.275). Catalysed by acyl phosphate:glycerol-3-phosphate acyltransferase: ygiH (PAU_03555).
* Ethanolamine <=> Acetaldehyde. Ethanolamine <=> Acetaldehyde + Ammonia (R00749, EC 4.3.1.7). Catalysed by ethanolamine ammonia-lyase large subunit: eutB (PAU_01632); ethanolamine ammonia-lyase small subunit: eutC (PAU_01631); ethanolamine utilization protein EutA: eutA (PAU_01633).
* sn-Glycero-3-phosphoethanolamine => Ethanolamine + sn-Glycerol 3-phosphate. sn-Glycero-3-phosphoethanolamine + H2O <=> Ethanolamine + sn-Glycerol 3-phosphate (R01470, EC 3.1.4.46). Catalysed by glycerophosphoryl diester phosphodiesterase: glpQ.
* 2-Acyl-sn-glycero-3-phosphoethanolamine => Phosphatidylethanolamine. Acyl-[acyl-carrier protein] + 2-Acyl-sn-glycero-3-phosphoethanolamine <=> Acyl-carrier protein + Phosphatidylethanolamine (R04864, EC 2.3.1.40). Catalysed by acyl-[acyl-carrier-protein]-phospholipid O-acyltransferase / long-chain-fatty-acid--[acyl-carrier-protein] ligase: PAU_03215.
* CDP-diacylglycerol => Phosphatidylglycerophosphate. CDP-diacylglycerol + sn-Glycerol 3-phosphate <=> CMP + Phosphatidylglycerophosphate (R01801, EC 2.7.8.5). Catalysed by CDP-diacylglycerol---glycerol-3-phosphate 3-phosphatidyltransferase: pgsA (PAU_02568).
* Phosphatidylglycerophosphate => Phosphatidylglycerol. Phosphatidylglycerophosphate + H2O <=> Phosphatidylglycerol + Orthophosphate (R02029, EC 3.1.3.27). Catalysed by phosphatidylglycerophosphatase A: PAU_03480.
* Phosphatidylglycerol => Cardiolipin. 2 Phosphatidylglycerol <=> Cardiolipin + Glycerol (R07390, EC 2.7.8.-). Catalysed by cardiolipin synthase A/B: cls (PAU_02039).

Other genes on the map:
* pldB (PAU_04110): lysophospholipase l2 [K01048; EC 3.1.1.5]

The pathway described above: Glycerophospholipid metabolism - Photorhabdus asymbiotica
KEGG pathway pay00564
Class: Metabolism > Lipid metabolism

Modules complete in this genome:
* Phosphatidylethanolamine (PE) biosynthesis, PA => PS => PE (M00093)
